Organism: Mucilaginibacter ginsenosidivorans. Proteins placed by automatic annotation (unreviewed entries).

Member: glycine hydroxymethyltransferase (EC 2.1.2.1). Genes: glyA (FRZ54_00420, A0A5B8UQ26)
  (6R)-5,10-methylene-5,6,7,8-tetrahydrofolate + glycine + H2O = (6S)-5,6,7,8-tetrahydrofolate + L-serine [RHEA:15481]
Member: methylenetetrahydrofolate reductase (NADH) (EC 1.5.1.54); methylenetetrahydrofolate reductase [NAD(P)H] (EC 1.5.1.20). Genes: metF (FRZ54_01635, A0A5B8URJ4)
  (6S)-5-methyl-5,6,7,8-tetrahydrofolate + NAD(+) = (6R)-5,10-methylene-5,6,7,8-tetrahydrofolate + NADH + H(+) [RHEA:19821]
Member: methenyltetrahydrofolate cyclohydrolase (EC 3.5.4.9); methylenetetrahydrofolate dehydrogenase (NADP(+)) (EC 1.5.1.5). Genes: folD (FRZ54_16900, A0A5B8V0W9)
  (6R)-5,10-methenyltetrahydrofolate + H2O = (6R)-10-formyltetrahydrofolate + H(+) [RHEA:23700]
  (6R)-5,10-methylene-5,6,7,8-tetrahydrofolate + NADP(+) = (6R)-5,10-methenyltetrahydrofolate + NADPH [RHEA:22812]

Pathway: tetrahydrofolate interconversion (one-carbon metabolism) in Mucilaginibacter ginsenosidivorans.
